Organism: Rhodobaca barguzinensis alga05, genome GCF_001870665.2 (Alphaproteobacteria); 1 of 1 orthologous groups of one pathway present.

- Eda, 2-keto-3-deoxy-6-phosphogluconate aldolase (COG0800; EC 4.1.2.14): BG454_RS13380 (WP_071481178.1, 213 aa)
  2-dehydro-3-deoxy-6-phospho-D-gluconate = D-glyceraldehyde 3-phosphate + pyruvate

Pathway or system: Entner-Doudoroff pathway.
